Organism: Zea mays HP301
Source: MaizeGDB_E2P2_HP301 E2P2 pathway table (computationally predicted pathway/genome database)

Reaction steps:
1. a tRNAglu + L-glutamate + ATP => an L-glutamyl-[tRNAGlu] + diphosphate + AMP (EC 6.1.1.17)
   enzyme: glutamate--tRNA ligase, encoded by Zm00027ab003660, Zm00027ab040920, Zm00027ab064910, Zm00027ab156730, Zm00027ab207740, Zm00027ab212180, Zm00027ab234370, Zm00027ab272120, Zm00027ab408090
2. an L-glutamyl-[tRNAGlu] + NADPH + H+ => (S)-4-amino-5-oxopentanoate + NADP+ + a tRNAglu (EC 1.2.1.70)
   enzyme: glutamyl-tRNA reductase, encoded by Zm00027ab044640, Zm00027ab224920, Zm00027ab438270
3. (S)-4-amino-5-oxopentanoate => 5-aminolevulinate (EC 5.4.3.8)
   enzyme: glutamate-1-semialdehyde 2,1-aminomutase, encoded by Zm00027ab296520
4. 2 5-aminolevulinate => H+ + 2 H2O + porphobilinogen (EC 4.2.1.24)
   enzyme: porphobilinogen synthase, encoded by Zm00027ab231280
5. 4 porphobilinogen + H2O => preuroporphyrinogen + 4 ammonium (EC 2.5.1.61)
   enzyme: hydroxymethylbilane synthase, encoded by Zm00027ab211190, Zm00027ab237010
6. preuroporphyrinogen => uroporphyrinogen-III + H2O (EC 4.2.1.75)
   enzyme: uroporphyrinogen-III synthase, encoded by Zm00027ab006950

Genes (17): Zm00027ab003660, Zm00027ab040920, Zm00027ab064910, Zm00027ab156730, Zm00027ab207740, Zm00027ab212180, Zm00027ab234370, Zm00027ab272120, Zm00027ab408090, Zm00027ab044640, Zm00027ab224920, Zm00027ab438270, Zm00027ab296520, Zm00027ab231280, Zm00027ab211190, Zm00027ab237010, Zm00027ab006950

The pathway described above is: tetrapyrrole biosynthesis I (from glutamate)

Identifier: PWY-5188
Pathway class: Tetrapyrrole Biosynthesis
Part of: superpathway of proto- and siroheme biosynthesis
Linked pathways: uroporphyrinogen-III -> heme b biosynthesis II (oxygen-independent) -> siroheme biosynthesis
Evidence in the reference record: experimental

Summary (from the reference record of this pathway):
Tetrapyrroles are compounds whose molecules have four rings of the pyrrole type, generally linked together by single-atom bridges between the alpha positions of the five-membered pyrrole rings. Tetrapyrroles function as a metal-binding cofactor in many important enzymes, proteins and pigments, such as heme, chlorophyll, cobalamine (vitamin B12), siroheme, and cofator F430. The biosynthesis of all of these cofactors start in a similar manner, with the production of the intermediate uroporphyrinogen-III. This intermediate is an important branch point: its methylation directs it toward siroheme, cobalamin or cofactor F430 synthesis, while decarboxylation directs it toward the synthesis of heme and chlorophyll [PMID 14633982]. The tetrapyrrole biosynthetic pathway shown here, which starts with glutamate, is found in plants, many bacteria (including Escherichia coli), and the archaea. The bisynthetic pathway proceed proceed through the important intermediate uroporphyrinogen-III, which is a major branch point that leads to biosynthesis of different tetrapyrrole compounds.
